Peroxisomal fatty acid beta-oxidation in Candida albicans SC5314

Class: Lipid metabolism. Proteins placed by automatic annotation (unreviewed entries).

Member: acyl-CoA oxidase (EC 1.3.3.6). Genes: PXP2 (CAALFM_C301930WA, Q5AJD6), POX1-3 (CAALFM_C301960CA, Q5AJD9), POX1 (CAALFM_C603560WA, A0A1D8PQ67)
  a 2,3-saturated acyl-CoA + O2 = a (2E)-enoyl-CoA + H2O2 [RHEA:38959]
